# ABC transporters - Dipodomys spectabilis (banner-tailed kangaroo rat)
KEGG pathway dsp02010
Organism: Dipodomys spectabilis (banner-tailed kangaroo rat) (Eukaryotes > Animals > Mammals > Rodents)
Derived from the reference map by orthology, which does not show that the pathway is active here.
Class: Environmental Information Processing > Membrane transport

Genes
- Cftr (122121761): cystic fibrosis transmembrane conductance regulator [K05031; EC 5.6.1.6]
- Abcc8 (122117689): ATP-binding cassette sub-family C member 8 isoform X1 [K05032]
- 122102255: ATP-binding cassette sub-family C member 9 [K05033]
- Abca1 (122123988): phospholipid-transporting ATPase ABCA1 isoform X1 [K05641]
- Abca2 (122099705): ATP-binding cassette sub-family A member 2 isoform X1 [K05642]
- 122123729: ATP-binding cassette sub-family A member 17-like [K05643]
- 122123781: phospholipid-transporting ATPase ABCA3 [K05643]
- Abca4 (122111237): retinal-specific phospholipid-transporting ATPase ABCA4 [K05644]
- Abca7 (122122761): phospholipid-transporting ATPase ABCA7 [K05645]
- Abca12 (122107421): glucosylceramide transporter ABCA12 isoform X1 [K05646]
- Abca13 (122112094): ATP-binding cassette sub-family A member 13 [K05647]
- Abca5 (122128398): cholesterol transporter ABCA5 isoform X1 [K05648]
- Abca6 (122128346): ATP-binding cassette sub-family A member 6 isoform X1 [K05649]
- 122094945: ABC-type organic anion transporter ABCA8-like isoform X1 [K05650]
- Abca9 (122094947): LOW QUALITY PROTEIN: ATP-binding cassette sub-family A member 9 [K05651]
- Tap1 (122111481): antigen peptide transporter 1 [K05653; EC 7.4.2.14]
- Tap2 (122111482): antigen peptide transporter 2 [K05654; EC 7.4.2.14]
- Abcb8 (122105959): mitochondrial potassium channel ATP-binding subunit isoform X1 [K05655]
- Abcb9 (122098577): ABC-type oligopeptide transporter ABCB9 isoform X1 [K05656]
- Abcb10 (122113222): ATP-binding cassette sub-family B member 10, mitochondrial [K05657]
- Abcb1 (122111774): ATP-dependent translocase ABCB1 [K05658; EC 7.6.2.2]
- 122111776: ATP-dependent translocase ABCB1-like [K05658; EC 7.6.2.2]
- 122111906: phosphatidylcholine translocator ABCB4 isoform X1 [K05659; EC 7.6.2.2]
- Abcb5 (122121577): ATP-binding cassette sub-family B member 5 [K05660]
- Abcb6 (122107477): ATP-binding cassette sub-family B member 6 [K05661]
- Abcb7 (122098252): iron-sulfur clusters transporter ABCB7, mitochondrial [K05662]
- Abcb11 (122120098): bile salt export pump isoform X1 [K05664]
- Abcc1 (122123805): multidrug resistance-associated protein 1 isoform X1 [K05665; EC 7.6.2.3]
- Abcc2 (122115736): ATP-binding cassette sub-family C member 2 isoform X1 [K05666]
- Abcc3 (122103218): ATP-binding cassette sub-family C member 3 isoform X1 [K05667]
- Abcc5 (122125077): multidrug resistance-associated protein 5 isoform X1 [K05668]
- Abcc6 (122123882): ATP-binding cassette sub-family C member 6 [K05669]
- Abcc12 (122119375): ATP-binding cassette sub-family C member 12 isoform X1 [K05672]
- Abcc4 (122110137): ATP-binding cassette sub-family C member 4 [K05673]
- Abcc10 (122101592): ATP-binding cassette sub-family C member 10 isoform X1 [K05674]
- Abcd1 (122097069): ATP-binding cassette sub-family D member 1 [K05675; EC 7.6.2.4]
- Abcd2 (122106369): ATP-binding cassette sub-family D member 2 isoform X1 [K05676; EC 7.6.2.4]
- Abcd3 (122105473): ATP-binding cassette sub-family D member 3 isoform X1 [K05677; EC 7.6.2.4]
- Abcd4 (122118773): lysosomal cobalamin transporter ABCD4 isoform X1 [K05678; EC 7.6.2.8]
- Abcg1 (122114246): ATP-binding cassette sub-family G member 1 isoform X1 [K05679]
- Abcg4 (122110247): ATP-binding cassette sub-family G member 4 [K05680]
- Abcg2 (122097871): broad substrate specificity ATP-binding cassette transporter ABCG2 [K05681]
- Abcg5 (122104571): ATP-binding cassette sub-family G member 5 [K05683]
- Abcg8 (122104567): ATP-binding cassette sub-family G member 8 isoform X1 [K05684]
- Defb1 (122125301): beta-defensin 1 [K23125]
